Organism: Agrococcus jenensis. Proteins placed by automatic annotation (unreviewed entries).

Sub-pathway: L-threonine from L-aspartate
Step 1 of 5: aspartate kinase (EC 2.7.2.4). Genes: EDD26_0371 (A0A3N2APV8)
  L-aspartate + ATP = 4-phospho-L-aspartate + ADP [RHEA:23776]
Step 2 of 5: aspartate-semialdehyde dehydrogenase (EC 1.2.1.11). Genes: asd (EDD26_0370, A0A3N2AQ23)
  L-aspartate 4-semialdehyde + phosphate + NADP(+) = 4-phospho-L-aspartate + NADPH + H(+) [RHEA:24284]
Step 3 of 5: homoserine dehydrogenase (EC 1.1.1.3). Genes: EDD26_1819 (A0A3N2ATV6)
  L-homoserine + NAD(+) = L-aspartate 4-semialdehyde + NADH + H(+) [RHEA:15757]
  L-homoserine + NADP(+) = L-aspartate 4-semialdehyde + NADPH + H(+) [RHEA:15761]
Step 4 of 5: homoserine kinase (EC 2.7.1.39). Genes: thrB (EDD26_1821, A0A3N2AU48)
  L-homoserine + ATP = O-phospho-L-homoserine + ADP + H(+) [RHEA:13985]
Step 5 of 5: threonine synthase (EC 4.2.3.1). Genes: EDD26_1820 (A0A3N2ATS9)
  O-phospho-L-homoserine + H2O = L-threonine + phosphate [RHEA:10840]

Pathway: L-threonine biosynthesis (amino-acid biosynthesis) in Agrococcus jenensis.
